Lipopolysaccharide biosynthesis in Flavobacterium endophyticum

Class: Bacterial outer membrane biogenesis. Proteins placed by automatic annotation (unreviewed entries).

Member: 3-deoxy-8-phosphooctulonate synthase (EC 2.5.1.55). Genes: CLV94_2305 (A0A495MBL8)
  D-arabinose 5-phosphate + phosphoenolpyruvate + H2O = 3-deoxy-alpha-D-manno-2-octulosonate-8-phosphate + phosphate [RHEA:14053]
